Uracil degradation via oxidative pathway in Nocardioides ganghwensis

Class: Pyrimidine metabolism. Proteins placed by automatic annotation (unreviewed entries).

Sub-pathway: malonate and urea from uracil
Step 2 of 3: barbiturase (EC 3.5.2.1). Genes: EUA07_17285 (A0A4Q2SBH2)
  barbiturate + H2O = 3-oxo-3-ureidopropanoate [RHEA:18653]
